MapMan bin: Phytohormone action > strigolactone > perception and signal transduction > receptor protein (D14)
Species: Arabidopsis thaliana
Database: MapMan bin assignment (PLAZA 5.0)
Identifier: 11.9.2.1
Parent bin: Phytohormone action > strigolactone > perception and signal transduction

Genes assigned to this bin (1):
- AT3G03990 (alpha/beta-Hydrolases superfamily protein)
